Organism: Usitatibacter palustris. Proteins placed by automatic annotation (unreviewed entries).

Member: dTDP-4-dehydrorhamnose 3,5-epimerase (EC 5.1.3.13). Genes: rmlC (DSM104440_00061, A0A6M4H1A5), rfbC (DSM104440_03348, A0A6M4HDA1)
  dTDP-4-dehydro-6-deoxy-alpha-D-glucose = dTDP-4-dehydro-beta-L-rhamnose [RHEA:16969]
Member: dTDP-4-dehydrorhamnose reductase (EC 1.1.1.133). Genes: rmlD_1 (DSM104440_00062, A0A6M4H1D6), rmlD_2 (DSM104440_02503, A0A6M4H9Y3)
  dTDP-beta-L-rhamnose + NADP(+) = dTDP-4-dehydro-beta-L-rhamnose + NADPH + H(+) [RHEA:21796]

Pathway: dTDP-L-rhamnose biosynthesis (carbohydrate biosynthesis) in Usitatibacter palustris.
